# Glycine, serine and threonine metabolism - Sulfurimonas marina
KEGG pathway smax00260
Organism: Sulfurimonas marina (Prokaryotes > Bacteria > Campylobacterota > Sulfurimonas)
Genes are placed on KEGG's reference pathway by orthology. The organism may not use every step.
Only part of this genome's gene assignments is listed here.
Class: Metabolism > Amino acid metabolism

Threonine biosynthesis, aspartate => homoserine => threonine (module M00018, complete in this genome)
Step 1: L-Aspartate => 4-Phospho-L-aspartate. ATP + L-Aspartate <=> ADP + 4-Phospho-L-aspartate (R00480, EC 2.7.2.4). Catalysed by aspartate kinase: FJR03_02215.
Step 2: 4-Phospho-L-aspartate => L-Aspartate 4-semialdehyde. L-Aspartate 4-semialdehyde + Orthophosphate + NADP+ <=> 4-Phospho-L-aspartate + NADPH + H+ (R02291, EC 1.2.1.11). Catalysed by aspartate-semialdehyde dehydrogenase: FJR03_08040.
Step 3: L-Aspartate 4-semialdehyde <=> L-Homoserine. L-Homoserine + NAD+ <=> L-Aspartate 4-semialdehyde + NADH + H+ (R01773, EC 1.1.1.3). Catalysed by homoserine dehydrogenase: FJR03_09990. Alternatively: L-Homoserine + NADP+ <=> L-Aspartate 4-semialdehyde + NADPH + H+ (R01775, EC 1.1.1.3). Catalysed by homoserine dehydrogenase: FJR03_09990.
Step 4: L-Homoserine => O-Phospho-L-homoserine. ATP + L-Homoserine <=> ADP + O-Phospho-L-homoserine (R01771, EC 2.7.1.39). Catalysed by homoserine kinase: FJR03_07850.
Step 5: O-Phospho-L-homoserine => L-Threonine. O-Phospho-L-homoserine + H2O <=> L-Threonine + Orthophosphate (R01466, EC 4.2.3.1). Catalysed by threonine synthase: FJR03_04500.

Serine biosynthesis, glycerate-3P => serine (module M00020, partly present)
Step 1: 3-Phospho-D-glycerate <=> 3-Phosphonooxypyruvate. 3-Phospho-D-glycerate + NAD+ <=> 3-Phosphonooxypyruvate + NADH + H+ (R01513, EC 1.1.1.95). Catalysed by D-3-phosphoglycerate dehydrogenase / 2-oxoglutarate reductase: FJR03_04700.
Step 2: 3-Phosphonooxypyruvate <=> O-Phospho-L-serine. Reaction R04173.
Step 3: O-Phospho-L-serine => L-Serine. O-Phospho-L-serine + H2O <=> L-Serine + Orthophosphate (R00582, EC 3.1.3.3). Catalysed by phosphoserine phosphatase: serB (FJR03_08965).

Further reactions
- Glycine <=> L-Serine. 5,10-Methylenetetrahydrofolate + Glycine + H2O <=> Tetrahydrofolate + L-Serine (R00945, EC 2.1.2.1). Catalysed by glycine hydroxymethyltransferase: FJR03_07380.
- L-Serine => Pyruvate. L-Serine <=> Pyruvate + Ammonia (R00220, EC 4.3.1.19). Catalysed by threonine dehydratase: FJR03_06180.
- L-Threonine => 2-Oxobutanoate. L-Threonine <=> 2-Oxobutanoate + Ammonia (R00996, EC 4.3.1.19). Catalysed by threonine dehydratase: FJR03_06180.
- L-Serine => Phosphatidylserine. CDP-diacylglycerol + L-Serine <=> CMP + Phosphatidylserine (R01800, EC 2.7.8.8). Catalysed by CDP-diacylglycerol---serine O-phosphatidyltransferase: FJR03_02025.
- L-Serine => L-Tryptophan. L-Serine + Indoleglycerol phosphate <=> L-Tryptophan + D-Glyceraldehyde 3-phosphate + H2O (R02722, EC 4.2.1.20). Catalysed by tryptophan synthase alpha chain: trpA (FJR03_09050); tryptophan synthase beta chain: trpB (FJR03_05480).
- 2-Phospho-D-glycerate <=> 3-Phospho-D-glycerate (R01518, EC 5.4.2.12). Catalysed by 2,3-bisphosphoglycerate-independent phosphoglycerate mutase: FJR03_08645.

Modules complete in this genome
- Threonine biosynthesis, aspartate => homoserine => threonine (M00018)
